Glycerophospholipid metabolism in Mycobacterium ulcerans Agy99

Class: Membrane lipid metabolism. Proteins placed by automatic annotation (unreviewed entries).

Member: glycerol-3-phosphate dehydrogenase [NAD(P)(+)] (EC 1.1.1.94); glycerol-3-phosphate dehydrogenase (NAD(+)) (EC 1.1.1.8). Genes: gpdA1 (MUL_0667, A0PLW3), gpdA2 (MUL_1975, A0PQ02)
  sn-glycerol 3-phosphate + NAD(+) = dihydroxyacetone phosphate + NADH + H(+) [RHEA:11092]
  sn-glycerol 3-phosphate + NADP(+) = dihydroxyacetone phosphate + NADPH + H(+) [RHEA:11096]
